Organism: Pedobacter steynii. Proteins placed by automatic annotation (unreviewed entries).

Sub-pathway: UDP-alpha-D-glucuronate from UDP-alpha-D-glucose
Step 1 of 1: UDP-glucose 6-dehydrogenase (EC 1.1.1.22). Genes: BFS30_08225 (A0A1D7QEW3), BFS30_09825 (A0A1D7QFG4), SAMN05421820_105474 (A0A1G9XFW1), SAMN05421820_10674 (A0A1G9YCF6)
  UDP-alpha-D-glucose + 2 NAD(+) + H2O = UDP-alpha-D-glucuronate + 2 NADH + 3 H(+) [RHEA:23596]

Pathway: UDP-alpha-D-glucuronate biosynthesis (nucleotide-sugar biosynthesis) in Pedobacter steynii.
